One subsystem of EMBL GEMs Paenibacillus dendritiformis C454, a genome-scale metabolic model of Paenibacillus dendritiformis C454: 48 reactions and 23 genes.
The model file names no subsystems; reactions are grouped by the subsystem or pathway that their identifiers have in BiGG, VMH, KEGG or MetaCyc, so a group may be only a fragment of its pathway.

1. Acyl-CoA dehydrogenase (butanoyl-CoA), EC 1.3.99.3
   Butanoyl-CoA + FAD <-> Crotonoyl-CoA + FADH2  (cytosol)
   Genes: WP_006675273.1 or WP_006675304.1

2. Acyl-CoA dehydrogenase (hexanoyl-CoA), EC 1.3.99.3
   FAD + Hexanoyl-CoA (n-C6:0CoA) <-> FADH2 + Trans-Hex-2-enoyl-CoA  (cytosol)
   Genes: WP_006675273.1 or WP_006675304.1

3. 3-hydroxyacyl-CoA dehydratase (3-hydroxyhexanoyl-CoA), EC 4.2.1.74
   (S)-3-Hydroxyhexanoyl-CoA <-> H2O + Trans-Hex-2-enoyl-CoA  (cytosol)
   Genes: WP_006677947.1

4. Acyl-CoA dehydrogenase (octanoyl-CoA), EC 1.3.99.3
   FAD + Octanoyl-CoA (n-C8:0CoA) <-> FADH2 + Trans-Oct-2-enoyl-CoA  (cytosol)
   Genes: WP_006675304.1

5. 3-hydroxyacyl-CoA dehydratase (3-hydroxyoctanoyl-CoA), EC 4.2.1.74
   (S)-3-Hydroxyoctanoyl-CoA <-> H2O + Trans-Oct-2-enoyl-CoA  (cytosol)
   Genes: WP_006677947.1

6. Acyl-CoA dehydrogenase (tetradecanoyl-CoA), EC 1.3.99.3
   FAD + Tetradecanoyl-CoA (n-C14:0CoA) <-> FADH2 + Trans-Tetradec-2-enoyl-CoA  (cytosol)
   Genes: WP_006675304.1

7. 3-cis-2-trans-enoyl-CoA isomerase, EC 5.3.3.8
   Tetradecenoyl-CoA (n-C14:1CoA) <-> Trans-Tetradec-2-enoyl-CoA  (cytosol)
   Genes: WP_040731970.1

8. 3-hydroxyacyl-CoA dehydratase (3-hydroxytetradecanoyl-CoA), EC 4.2.1.74
   (S)-3-Hydroxytetradecanoyl-CoA <-> H2O + Trans-Tetradec-2-enoyl-CoA  (cytosol)
   Genes: WP_006677947.1

9. Acyl-CoA dehydrogenase (octadecanoyl-CoA)
   FAD + Stearoyl-CoA (n-C18:0CoA) <-> FADH2 + Trans-Octadec-2-enoyl-CoA  (cytosol)
   Genes: WP_006675304.1

10. 3-cis-2-trans-enoyl-CoA isomerase, EC 5.3.3.8
   Octadecenoyl-CoA (n-C18:1CoA) <-> Trans-Octadec-2-enoyl-CoA  (cytosol)
   Genes: WP_040731970.1

11. 3-hydroxyacyl-CoA dehydratase (3-hydroxyoctadecanoyl-CoA), EC 4.2.1.134
   (S)-3-Hydroxyoctadecanoyl-CoA <-> H2O + Trans-Octadec-2-enoyl-CoA  (cytosol)

12. 3-cis-2-trans-enoyl-CoA isomerase, EC 5.3.3.8
   Hexadecenoyl-CoA (n-C16:1CoA) <-> Trans-Hexadec-2-enoyl-CoA  (cytosol)
   Genes: WP_040731970.1

13. Acyl-CoA dehydrogenase (hexadecanoyl-CoA), EC 1.3.99.3
   FAD + Palmitoyl-CoA (n-C16:0CoA) <-> FADH2 + Trans-Hexadec-2-enoyl-CoA  (cytosol)
   Genes: WP_006675304.1

14. 3-hydroxyacyl-CoA dehydratase (3-hydroxyhexadecanoyl-CoA), EC 4.2.1.74
   (S)-3-Hydroxyhexadecanoyl-CoA <-> H2O + Trans-Hexadec-2-enoyl-CoA  (cytosol)
   Genes: WP_006677947.1

15. Acetyl-CoA C-acetyltransferase, EC 2.3.1.9
   2 Acetyl-CoA <-> Acetoacetyl-CoA + CoA  (cytosol)
   Genes: WP_006675697.1 or WP_040731948.1

16. 3-hydroxyacyl-CoA dehydrogenase (acetoacetyl-CoA), EC 1.1.1.35
   Acetoacetyl-CoA + H+ + NADH <-> (S)-3-Hydroxybutanoyl-CoA + NAD+  (cytosol)
   Genes: WP_006675271.1 or WP_006675301.1 or WP_006679910.1

17. 3-hydroxyacyl-CoA dehydrogenase (acetoacetyl-CoA), EC 1.1.1.35
   (S)-3-Hydroxybutanoyl-CoA + NAD+ -> Acetoacetyl-CoA + H+ + NADH  (cytosol)
   Genes: WP_040731970.1

18. Acetyl-CoA C-acyltransferase (butanoyl-CoA) (r), EC 2.3.1.9
   Acetyl-CoA + Butanoyl-CoA <-> 3-Oxohexanoyl-CoA + CoA  (cytosol)
   Genes: WP_006675697.1

19. 3-hydroxyacyl-CoA dehydrogenase (3-oxohexanoyl-CoA), EC 1.1.1.35
   3-Oxohexanoyl-CoA + H+ + NADH <-> (S)-3-Hydroxyhexanoyl-CoA + NAD+  (cytosol)
   Genes: WP_006675271.1 or WP_006675301.1 or WP_006679910.1

20. 3-hydroxyacyl-CoA dehydrogenase (3-oxohexanoyl-CoA), EC 1.1.1.35
   (S)-3-Hydroxyhexanoyl-CoA + NAD+ -> 3-Oxohexanoyl-CoA + H+ + NADH  (cytosol)
   Genes: WP_040731970.1

21. Acetyl-CoA C-acyltransferase (hexanoyl-CoA) (r), EC 2.3.1.9
   Acetyl-CoA + Hexanoyl-CoA (n-C6:0CoA) <-> 3-Oxooctanoyl-CoA + CoA  (cytosol)
   Genes: WP_006675697.1

22. 3-hydroxyacyl-CoA dehydrogenase (3-oxooctanoyl-CoA), EC 1.1.1.35
   3-Oxooctanoyl-CoA + H+ + NADH <-> (S)-3-Hydroxyoctanoyl-CoA + NAD+  (cytosol)
   Genes: WP_006675271.1 or WP_006675301.1 or WP_006679910.1

23. 3-hydroxyacyl-CoA dehydrogenase (3-oxooctanoyl-CoA), EC 1.1.1.35
   (S)-3-Hydroxyoctanoyl-CoA + NAD+ -> 3-Oxooctanoyl-CoA + H+ + NADH  (cytosol)
   Genes: WP_040731970.1

24. Acetyl-CoA C-acyltransferase (octanoyl-CoA) (r), EC 2.3.1.9
   Acetyl-CoA + Octanoyl-CoA (n-C8:0CoA) <-> 3-Oxodecanoyl-CoA + CoA  (cytosol)
   Genes: WP_006675697.1

25. 3-hydroxyacyl-CoA dehydrogenase (3-oxodecanoyl-CoA), EC 1.1.1.35
   3-Oxodecanoyl-CoA + H+ + NADH <-> (S)-3-Hydroxydecanoyl-CoA + NAD+  (cytosol)
   Genes: WP_006675271.1 or WP_006675301.1 or WP_006679910.1

26. 3-hydroxyacyl-CoA dehydratase (3-hydroxydecanoyl-CoA), EC 4.2.1.74
   (S)-3-Hydroxydecanoyl-CoA <-> Trans-Dec-2-enoyl-CoA + H2O  (cytosol)
   Genes: WP_006677947.1

27. Acyl-CoA dehydrogenase (decanoyl-CoA), EC 1.3.99.3
   Decanoyl-CoA (n-C10:0CoA) + FAD <-> Trans-Dec-2-enoyl-CoA + FADH2  (cytosol)
   Genes: WP_006675304.1

28. 3-hydroxyacyl-CoA dehydrogenase (3-oxodecanoyl-CoA), EC 1.1.1.35
   (S)-3-Hydroxydecanoyl-CoA + NAD+ -> 3-Oxodecanoyl-CoA + H+ + NADH  (cytosol)
   Genes: WP_040731970.1

29. Acetyl-CoA C-acyltransferase (decanoyl-CoA) (r), EC 2.3.1.9
   3-Oxododecanoyl-CoA + CoA -> Acetyl-CoA + Decanoyl-CoA (n-C10:0CoA)  (cytosol)
   Genes: WP_006675697.1

30. Acetyl-CoA C-acyltransferase (dodecanoyl-CoA) (r), EC 2.3.1.9
   Acetyl-CoA + Dodecanoyl-CoA (n-C12:0CoA) <-> 3-Oxotetradecanoyl-CoA + CoA  (cytosol)
   Genes: WP_006675697.1

31. 3-hydroxyacyl-CoA dehydrogenase (3-oxotetradecanoyl-CoA), EC 1.1.1.35
   3-Oxotetradecanoyl-CoA + H+ + NADH <-> (S)-3-Hydroxytetradecanoyl-CoA + NAD+  (cytosol)
   Genes: WP_006675271.1 or WP_006675301.1 or WP_006679910.1

32. 3-hydroxyacyl-CoA dehydrogenase (3-oxotetradecanoyl-CoA), EC 1.1.1.35
   (S)-3-Hydroxytetradecanoyl-CoA + NAD+ -> 3-Oxotetradecanoyl-CoA + H+ + NADH  (cytosol)
   Genes: WP_040731970.1

33. Acetyl-CoA C-acyltransferase (tetradecanoyl-CoA) (r), EC 2.3.1.9
   Acetyl-CoA + Tetradecanoyl-CoA (n-C14:0CoA) <-> 3-Oxohexadecanoyl-CoA + CoA  (cytosol)
   Genes: WP_006675697.1

34. 3-hydroxyacyl-CoA dehydrogenase (3-oxohexadecanoyl-CoA), EC 1.1.1.35
   3-Oxohexadecanoyl-CoA + H+ + NADH <-> (S)-3-Hydroxyhexadecanoyl-CoA + NAD+  (cytosol)
   Genes: WP_006675271.1 or WP_006675301.1 or WP_006679910.1

35. 3-hydroxyacyl-CoA dehydrogenase (3-oxohexadecanoyl-CoA), EC 1.1.1.35
   (S)-3-Hydroxyhexadecanoyl-CoA + NAD+ -> 3-Oxohexadecanoyl-CoA + H+ + NADH  (cytosol)
   Genes: WP_040731970.1

36. Acetyl-CoA acyltransferase (hexadecanoyl-CoA), (r)
   3-Oxooctadecanoyl-CoA + CoA <-> Acetyl-CoA + Palmitoyl-CoA (n-C16:0CoA)  (cytosol)
   Genes: WP_006675697.1

37. Acetyl-CoA carboxylase, EC 6.4.1.2
   Acetyl-CoA + ATP + Bicarbonate -> ADP + H+ + Malonyl-CoA + Phosphate  (cytosol)
   Genes: WP_006676753.1 and WP_006676754.1 and WP_006679846.1 and WP_006679921.1 and WP_040734430.1

38. Malonyl-CoA-ACP transacylase, EC 2.3.1.86
   Acyl carrier protein + Malonyl-CoA <-> CoA + Malonyl-[acyl-carrier protein]  (cytosol)
   Genes: WP_006675279.1 or WP_083835490.1 or (WP_006675279.1 and acpP [WP_006676625_1])

39. Fatty acid biosynthesis (n-C14:1)
   Acetoacetyl-ACP + 16 H+ + 5 Malonyl-[acyl-carrier protein] + 11 NADPH -> 5 Acyl carrier protein + 5 CO2 + 6 H2O + 11 NADP+ + Cis-tetradec-7-enoyl-[acyl-carrier protein] (n-C14:1)  (cytosol)

40. Acetyl-CoA ACP transacylase, EC 2.3.1.86
   Acyl carrier protein + Acetyl-CoA <-> Acetyl-ACP + CoA  (cytosol)
   Genes: WP_006675688.1 or WP_006676622.1 or WP_006676626.1 or WP_006677405.1 or WP_006679157.1 or (WP_006675688.1 and acpP [WP_006676625_1])

41. Beta-ketoacyl-ACP synthase, EC 2.3.1.86
   Acetyl-ACP + H+ + Malonyl-[acyl-carrier protein] -> Acyl carrier protein + Acetoacetyl-ACP + CO2  (cytosol)
   Genes: WP_006675688.1 or WP_006676622.1 or WP_006676626.1 or WP_006677405.1 or WP_006679157.1

42. Beta-ketoacyl-ACP synthase (2), EC 2.3.1.180
   Acetyl-CoA + H+ + Malonyl-[acyl-carrier protein] -> Acetoacetyl-ACP + CO2 + CoA  (cytosol)
   Genes: WP_006675688.1 or WP_006676622.1 or WP_006676626.1 or WP_006677405.1

43. 3-hydroxy-myristoyl-ACP synthesis
   Dodecanoyl-ACP (n-C12:0ACP) + 2 H+ + Malonyl-[acyl-carrier protein] + NADPH -> (R)-3-Hydroxytetradecanoyl-[acyl-carrier protein] + Acyl carrier protein + CO2 + NADP+  (cytosol)
   Genes: WP_006676626.1 and WP_006679414.1

44. Malonyl-ACP decarboxylase, EC 4.1.1.87
   H+ + Malonyl-[acyl-carrier protein] -> Acetyl-ACP + CO2  (cytosol)
   Genes: WP_006676622.1 or WP_006676626.1 or WP_006677405.1

45. 3-hydroxyacyl-CoA dehydrogenase (3-oxododecanoyl-CoA), EC 1.1.1.35
   3-Oxododecanoyl-CoA + H+ + NADH <-> (S)-3-Hydroxydodecanoyl-CoA + NAD+  (cytosol)
   Genes: WP_006675271.1 or WP_006675301.1 or WP_006679910.1

46. 3-hydroxyacyl-CoA dehydrogenase (3-oxododecanoyl-CoA), EC 1.1.1.35
   (S)-3-Hydroxydodecanoyl-CoA + NAD+ -> 3-Oxododecanoyl-CoA + H+ + NADH  (cytosol)
   Genes: WP_040731970.1

47. 3-hydroxyacyl-CoA dehydrogenase (3-oxooctadecanoyl-CoA), peroxisomal, EC 1.1.1.35
   3-Oxooctadecanoyl-CoA + H+ + NADH <-> (S)-3-Hydroxyoctadecanoyl-CoA + NAD+  (cytosol)
   Genes: WP_006675271.1 or WP_006675301.1 or WP_006679910.1

48. 3-hydroxyacyl-CoA dehydrogenase (3-oxooctadecanoyl-CoA), EC 1.1.1.35
   (S)-3-Hydroxyoctadecanoyl-CoA + NAD+ -> 3-Oxooctadecanoyl-CoA + H+ + NADH  (cytosol)
   Genes: WP_040731970.1

Genes: WP_006675697.1, WP_040731948.1, WP_006676753.1, WP_006676754.1, WP_006679846.1, WP_006679921.1, WP_040734430.1, WP_006675273.1, WP_006675304.1, WP_006675688.1, WP_006676622.1, WP_006676626.1, WP_006677405.1, WP_006679157.1, acpP, WP_040731970.1, WP_006677947.1, WP_006675271.1, WP_006675301.1, WP_006679910.1, WP_006679414.1, WP_006675279.1, WP_083835490.1

Subsystem: Membrane Lipid Metabolism